# Cyanoamino acid metabolism - Pantoea allii
KEGG pathway palt00460
Organism: Pantoea allii (Prokaryotes > Bacteria > Enterobacteria > Pantoea)
Derived from the reference map by orthology, which does not show that the pathway is active here.
Only part of this genome's gene assignments is listed here.
Class: Metabolism > Metabolism of other amino acids

Reactions
  L-Asparagine => L-Aspartate. L-Asparagine + H2O <=> L-Aspartate + Ammonia (R00485, EC 3.5.1.1). Catalysed by L-asparaginase: ansA (ACRPH8_09955).
  3-Cyano-L-alanine => gamma-Glutamyl-beta-cyanoalanine. 3-Cyano-L-alanine + L-Glutamate <=> gamma-Glutamyl-beta-cyanoalanine + H2O (R03970, EC 2.3.2.2). Catalysed by gamma-glutamyltranspeptidase / glutathione hydrolase: ggt (ACRPH8_01690).
  3-Aminopropiononitrile => gamma-Glutamyl-beta-aminopropiononitrile. 3-Aminopropiononitrile + L-Glutamate <=> gamma-Glutamyl-beta-aminopropiononitrile + H2O (R03971, EC 2.3.2.2). Catalysed by gamma-glutamyltranspeptidase / glutathione hydrolase: ggt.
